Probable D-lactate dehydrogenase, mitochondrial (D-2-hydroxyglutarate dehydrogenase, mitochondrial, D2HGDH, UniProt A5PKH4)

Organism: Bos taurus
EC: 1.1.99.-

Reactions catalysed
D-Lactic acid + 2 Ferricytochrome c <=> Pyruvic acid + 2 Ferrocytochrome c + 2 Hydrogen Ion

Function
Catalyzes the oxidation of D-2-hydroxyglutarate to alpha-ketoglutarate.